MapMan bin: Chromatin organisation > post-translational histone modification > histone lysine methylation > class-IV histone methyltransferase (ATXR)
Species: Brassica rapa
Database: MapMan bin assignment (PLAZA 5.0)
Identifier: 12.3.3.5
Parent bin: Chromatin organisation > post-translational histone modification > histone lysine methylation

Genes assigned to this bin (4):
- BraA02t04999Z
- BraA02t09013Z
- BraA06t26436Z
- BraA10t44818Z
